Amino acid metabolism > degradation > aromatic amino acid > aromatic-amino-acid aminotransferase
Trochodendron aralioides, MapMan bin assignment (PLAZA 5.0)

Identifier: 4.2.8.1
Parent bin: Amino acid metabolism > degradation > aromatic amino acid

Genes assigned to this bin (3):
- TAR383G0533
- TAR625G1470
- TAR626G0416
